Cell wall organisation > cutin and suberin
Oryza sativa Kitaake, MapMan bin assignment (PLAZA 5.0)

Identifier: 21.9
Parent bin: Cell wall organisation
Child terms with annotated genes: Cell wall organisation > cutin and suberin > cuticular lipid formation (33); Cell wall organisation > cutin and suberin > alkyl-hydrocinnamate biosynthesis (2); Cell wall organisation > cutin and suberin > biosynthesis regulation (3); Cell wall organisation > cutin and suberin > export (5); Cell wall organisation > cutin and suberin > cutin polyester biosynthesis (9)

Cell wall organisation > cutin and suberin > cuticular lipid formation (33):
- OsKitaake03g342700
- OsKitaake07g144700
- OsKitaake02g268400
- OsKitaake05g007200
- OsKitaake01g375900
- OsKitaake10g160100
- OsKitaake04g223700
- OsKitaake04g194400
- OsKitaake02g251400
- OsKitaake04g117900
- OsKitaake01g404100
- OsKitaake09g072600
- OsKitaake08g106500
- OsKitaake05g257300
- OsKitaake01g340200
- OsKitaake09g204500
- OsKitaake01g403900
- OsKitaake01g280100
- OsKitaake01g340300
- OsKitaake04g088900
- OsKitaake02g062100
- OsKitaake06g236600
- OsKitaake10g128600
- OsKitaake12g073000
- OsKitaake10g137900
- OsKitaake01g489501
- OsKitaake05g185700
- OsKitaake02g279500
- OsKitaake08g247900
- OsKitaake09g106000
- OsKitaake02g380700
- OsKitaake05g214300
- OsKitaake08g145200

Cell wall organisation > cutin and suberin > alkyl-hydrocinnamate biosynthesis (2):
OsKitaake11g142400 OsKitaake01g453900

Cell wall organisation > cutin and suberin > biosynthesis regulation (3):
- OsKitaake02g079800
- OsKitaake02g185800
- OsKitaake06g207000

Cell wall organisation > cutin and suberin > export (5):
OsKitaake10g143800, OsKitaake05g077900, OsKitaake01g055000, OsKitaake04g203400, OsKitaake08g226300

Cell wall organisation > cutin and suberin > cutin polyester biosynthesis (9):
OsKitaake08g254400 OsKitaake02g248700 OsKitaake06g021400 OsKitaake02g382700 OsKitaake08g251700 OsKitaake10g123400 OsKitaake07g277700 OsKitaake10g170800 OsKitaake04g191400
